Organism: Amycolatopsis keratiniphila. Proteins placed by automatic annotation (unreviewed entries).

Sub-pathway: pyridoxal 5'-phosphate from pyridoxine 5'-phosphate
Step 1 of 1: pyridoxal 5'-phosphate synthase (EC 1.4.3.5). Genes: pdxH (AORI_7216, R4THQ5)
  pyridoxine 5'-phosphate + O2 = pyridoxal 5'-phosphate + H2O2 [RHEA:15149]
  pyridoxamine 5'-phosphate + O2 + H2O = pyridoxal 5'-phosphate + H2O2 + NH4(+) [RHEA:15817]

Pathway: pyridoxal 5'-phosphate salvage (cofactor metabolism) in Amycolatopsis keratiniphila.
